Organism: Brachypodium distachyon
Source: MapMan bin assignment (PLAZA 5.0)

Genes assigned to this bin (1):
- LOC100825081 (thylakoid lumenal 16.5 kDa protein, chloroplastic)

MapMan bin: Photosynthesis > photophosphorylation > photosystem II > photosynthetic acclimation > acclimation factor activities > acclimation factor (MPH2)
Identifier: 1.1.1.5.5.1
Parent bin: Photosynthesis > photophosphorylation > photosystem II > photosynthetic acclimation > acclimation factor activities
